Organism: Salmo trutta. Proteins placed by automatic annotation (unreviewed entries).

Sub-pathway: CDP-diacylglycerol from sn-glycerol 3-phosphate
Step 1 of 3: glycerol-3-phosphate 1-O-acyltransferase (EC 2.3.1.15). Genes: GPAM (A0A674AH00)
  sn-glycerol 3-phosphate + an acyl-CoA = a 1-acyl-sn-glycero-3-phosphate + CoA [RHEA:15325]
  sn-glycerol 3-phosphate + hexadecanoyl-CoA = 1-hexadecanoyl-sn-glycero-3-phosphate + CoA [RHEA:35723]
  sn-glycerol 3-phosphate + (9Z)-octadecenoyl-CoA = 1-(9Z-octadecenoyl)-sn-glycero-3-phosphate + CoA [RHEA:37199]
  dodecanoyl-CoA + sn-glycerol 3-phosphate = 1-dodecanoyl-sn-glycerol 3-phosphate + CoA [RHEA:35727]
  (9Z,12Z)-octadecadienoyl-CoA + sn-glycerol 3-phosphate = 1-(9Z,12Z)-octadecadienoyl-sn-glycero-3-phosphate + CoA [RHEA:37203]
  sn-glycerol 3-phosphate + octadecanoyl-CoA = 1-octadecanoyl-sn-glycero-3-phosphate + CoA [RHEA:37195]
  1-acyl-sn-glycero-3-phospho-(1'-sn-glycerol) + an acyl-CoA = a 1,2-diacyl-sn-glycero-3-phospho-(1'-sn-glycerol) + CoA [RHEA:33203]
Step 1 of 3: glycerol-3-phosphate 1-O-acyltransferase (EC 2.3.1.15). Genes: GPAM (A0A674AIW6)
  sn-glycerol 3-phosphate + an acyl-CoA = a 1-acyl-sn-glycero-3-phosphate + CoA [RHEA:15325]
  sn-glycerol 3-phosphate + hexadecanoyl-CoA = 1-hexadecanoyl-sn-glycero-3-phosphate + CoA [RHEA:35723]
  sn-glycerol 3-phosphate + (9Z)-octadecenoyl-CoA = 1-(9Z-octadecenoyl)-sn-glycero-3-phosphate + CoA [RHEA:37199]
  (9Z,12Z)-octadecadienoyl-CoA + sn-glycerol 3-phosphate = 1-(9Z,12Z)-octadecadienoyl-sn-glycero-3-phosphate + CoA [RHEA:37203]
  dodecanoyl-CoA + sn-glycerol 3-phosphate = 1-dodecanoyl-sn-glycerol 3-phosphate + CoA [RHEA:35727]
  sn-glycerol 3-phosphate + octadecanoyl-CoA = 1-octadecanoyl-sn-glycero-3-phosphate + CoA [RHEA:37195]
  1-acyl-sn-glycero-3-phospho-(1'-sn-glycerol) + an acyl-CoA = a 1,2-diacyl-sn-glycero-3-phospho-(1'-sn-glycerol) + CoA [RHEA:33203]
Step 3 of 3: phosphatidate cytidylyltransferase (EC 2.7.7.41). Genes: TAMM41 (A0A674EG23)
  a 1,2-diacyl-sn-glycero-3-phosphate + CTP + H(+) = a CDP-1,2-diacyl-sn-glycerol + diphosphate [RHEA:16229]
Step 3 of 3: phosphatidate cytidylyltransferase (EC 2.7.7.41). Genes: LOC115200629 (A0A673XMT4)
  a 1,2-diacyl-sn-glycero-3-phosphate + CTP + H(+) = a CDP-1,2-diacyl-sn-glycerol + diphosphate [RHEA:16229]
  1-octadecanoyl-2-(5Z,8Z,11Z,14Z-eicosatetraenoyl)-sn-glycero-3-phosphate + CTP + H(+) = 1-octadecanoyl-2-(5Z,8Z,11Z,14Z-eicosatetraenoyl)-sn-glycero-3-cytidine-5'-diphosphate + diphosphate [RHEA:45648]
  1,2-di-(5Z,8Z,11Z,14Z)-eicosatetraenoyl-sn-glycero-3-phosphate + CTP + H(+) = 1,2-di-(5Z,8Z,11Z,14Z-eicosatetraenoyl)-sn-glycero-3-cytidine-5'-diphosphate + diphosphate [RHEA:45656]
  1,2-di-(9Z-octadecenoyl)-sn-glycero-3-phosphate + CTP + H(+) = 1,2-di-(9Z-octadecenoyl)-sn-glycero-3-cytidine-5'-diphosphate + diphosphate [RHEA:45676]
  1-octadecanoyl-2-(9Z,12Z-octadecadienoyl)-sn-glycero-3-phosphate + CTP + H(+) = 1-octadecanoyl-2-(9Z,12Z-octadecadienoyl)-sn-glycero-3-cytidine-5'-diphosphate + diphosphate [RHEA:45660]
  1,2-di-(9Z,12Z-octadecadienoyl)-sn-glycero-3-phosphate + CTP + H(+) = 1,2-di-(9Z,12Z-octadecadienoyl)-sn-glycero-3-cytidine-5'-diphosphate + diphosphate [RHEA:45672]
  1-octadecanoyl-2-(4Z,7Z,10Z,13Z,16Z,19Z-docosahexaenoyl)-sn-glycero-3-phosphate + CTP + H(+) = 1-octadecanoyl-2-(4Z,7Z,10Z,13Z,16Z,19Z-docosahexaenoyl)-sn-glycero-3-cytidine-5'-diphosphate + diphosphate [RHEA:45668]
  1-octadecanoyl-2-(9Z-octadecenoyl)-sn-glycero-3-phosphate + CTP + H(+) = 1-octadecanoyl-2-(9Z-octadecenoyl)-sn-glycero-3-cytidine-5'-diphosphate + diphosphate [RHEA:45664]
  1-hexadecanoyl-2-(5Z,8Z,11Z,14Z-eicosatetraenoyl)-sn-glycero-3-phosphate + CTP + H(+) = 1-hexadecanoyl-2-(5Z,8Z,11Z,14Z-eicosatetraenoyl)-sn-glycero-3-cytidine-5'-diphosphate + diphosphate [RHEA:45652]
Step 3 of 3: phosphatidate cytidylyltransferase (EC 2.7.7.41). Genes: LOC115165041 (A0A673X3J7)
  a 1,2-diacyl-sn-glycero-3-phosphate + CTP + H(+) = a CDP-1,2-diacyl-sn-glycerol + diphosphate [RHEA:16229]
  1-octadecanoyl-2-(5Z,8Z,11Z,14Z-eicosatetraenoyl)-sn-glycero-3-phosphate + CTP + H(+) = 1-octadecanoyl-2-(5Z,8Z,11Z,14Z-eicosatetraenoyl)-sn-glycero-3-cytidine-5'-diphosphate + diphosphate [RHEA:45648]
  1-octadecanoyl-2-(9Z,12Z-octadecadienoyl)-sn-glycero-3-phosphate + CTP + H(+) = 1-octadecanoyl-2-(9Z,12Z-octadecadienoyl)-sn-glycero-3-cytidine-5'-diphosphate + diphosphate [RHEA:45660]
  1-octadecanoyl-2-(9Z-octadecenoyl)-sn-glycero-3-phosphate + CTP + H(+) = 1-octadecanoyl-2-(9Z-octadecenoyl)-sn-glycero-3-cytidine-5'-diphosphate + diphosphate [RHEA:45664]
  1,2-di-(9Z,12Z-octadecadienoyl)-sn-glycero-3-phosphate + CTP + H(+) = 1,2-di-(9Z,12Z-octadecadienoyl)-sn-glycero-3-cytidine-5'-diphosphate + diphosphate [RHEA:45672]
  1,2-di-(9Z-octadecenoyl)-sn-glycero-3-phosphate + CTP + H(+) = 1,2-di-(9Z-octadecenoyl)-sn-glycero-3-cytidine-5'-diphosphate + diphosphate [RHEA:45676]
  1-hexadecanoyl-2-(5Z,8Z,11Z,14Z-eicosatetraenoyl)-sn-glycero-3-phosphate + CTP + H(+) = 1-hexadecanoyl-2-(5Z,8Z,11Z,14Z-eicosatetraenoyl)-sn-glycero-3-cytidine-5'-diphosphate + diphosphate [RHEA:45652]
  1,2-di-(5Z,8Z,11Z,14Z)-eicosatetraenoyl-sn-glycero-3-phosphate + CTP + H(+) = 1,2-di-(5Z,8Z,11Z,14Z-eicosatetraenoyl)-sn-glycero-3-cytidine-5'-diphosphate + diphosphate [RHEA:45656]
  1-octadecanoyl-2-(4Z,7Z,10Z,13Z,16Z,19Z-docosahexaenoyl)-sn-glycero-3-phosphate + CTP + H(+) = 1-octadecanoyl-2-(4Z,7Z,10Z,13Z,16Z,19Z-docosahexaenoyl)-sn-glycero-3-cytidine-5'-diphosphate + diphosphate [RHEA:45668]
Step 3 of 3: phosphatidate cytidylyltransferase (EC 2.7.7.41). Genes: CDS2 (A0A673VRT9)
  a 1,2-diacyl-sn-glycero-3-phosphate + CTP + H(+) = a CDP-1,2-diacyl-sn-glycerol + diphosphate [RHEA:16229]
  1-octadecanoyl-2-(5Z,8Z,11Z,14Z-eicosatetraenoyl)-sn-glycero-3-phosphate + CTP + H(+) = 1-octadecanoyl-2-(5Z,8Z,11Z,14Z-eicosatetraenoyl)-sn-glycero-3-cytidine-5'-diphosphate + diphosphate [RHEA:45648]
  1,2-di-(9Z-octadecenoyl)-sn-glycero-3-phosphate + CTP + H(+) = 1,2-di-(9Z-octadecenoyl)-sn-glycero-3-cytidine-5'-diphosphate + diphosphate [RHEA:45676]
  1,2-di-(5Z,8Z,11Z,14Z)-eicosatetraenoyl-sn-glycero-3-phosphate + CTP + H(+) = 1,2-di-(5Z,8Z,11Z,14Z-eicosatetraenoyl)-sn-glycero-3-cytidine-5'-diphosphate + diphosphate [RHEA:45656]
  1,2-di-(9Z,12Z-octadecadienoyl)-sn-glycero-3-phosphate + CTP + H(+) = 1,2-di-(9Z,12Z-octadecadienoyl)-sn-glycero-3-cytidine-5'-diphosphate + diphosphate [RHEA:45672]
  1-octadecanoyl-2-(4Z,7Z,10Z,13Z,16Z,19Z-docosahexaenoyl)-sn-glycero-3-phosphate + CTP + H(+) = 1-octadecanoyl-2-(4Z,7Z,10Z,13Z,16Z,19Z-docosahexaenoyl)-sn-glycero-3-cytidine-5'-diphosphate + diphosphate [RHEA:45668]
  1-octadecanoyl-2-(9Z,12Z-octadecadienoyl)-sn-glycero-3-phosphate + CTP + H(+) = 1-octadecanoyl-2-(9Z,12Z-octadecadienoyl)-sn-glycero-3-cytidine-5'-diphosphate + diphosphate [RHEA:45660]
  1-octadecanoyl-2-(9Z-octadecenoyl)-sn-glycero-3-phosphate + CTP + H(+) = 1-octadecanoyl-2-(9Z-octadecenoyl)-sn-glycero-3-cytidine-5'-diphosphate + diphosphate [RHEA:45664]
  1-hexadecanoyl-2-(5Z,8Z,11Z,14Z-eicosatetraenoyl)-sn-glycero-3-phosphate + CTP + H(+) = 1-hexadecanoyl-2-(5Z,8Z,11Z,14Z-eicosatetraenoyl)-sn-glycero-3-cytidine-5'-diphosphate + diphosphate [RHEA:45652]
Step 3 of 3: phosphatidate cytidylyltransferase (EC 2.7.7.41). Genes: CDS2 (A0A673ZXC1)
  a 1,2-diacyl-sn-glycero-3-phosphate + CTP + H(+) = a CDP-1,2-diacyl-sn-glycerol + diphosphate [RHEA:16229]
  1-hexadecanoyl-2-(5Z,8Z,11Z,14Z-eicosatetraenoyl)-sn-glycero-3-phosphate + CTP + H(+) = 1-hexadecanoyl-2-(5Z,8Z,11Z,14Z-eicosatetraenoyl)-sn-glycero-3-cytidine-5'-diphosphate + diphosphate [RHEA:45652]
  1-octadecanoyl-2-(5Z,8Z,11Z,14Z-eicosatetraenoyl)-sn-glycero-3-phosphate + CTP + H(+) = 1-octadecanoyl-2-(5Z,8Z,11Z,14Z-eicosatetraenoyl)-sn-glycero-3-cytidine-5'-diphosphate + diphosphate [RHEA:45648]
  1-octadecanoyl-2-(9Z-octadecenoyl)-sn-glycero-3-phosphate + CTP + H(+) = 1-octadecanoyl-2-(9Z-octadecenoyl)-sn-glycero-3-cytidine-5'-diphosphate + diphosphate [RHEA:45664]
  1,2-di-(9Z-octadecenoyl)-sn-glycero-3-phosphate + CTP + H(+) = 1,2-di-(9Z-octadecenoyl)-sn-glycero-3-cytidine-5'-diphosphate + diphosphate [RHEA:45676]
  1,2-di-(9Z,12Z-octadecadienoyl)-sn-glycero-3-phosphate + CTP + H(+) = 1,2-di-(9Z,12Z-octadecadienoyl)-sn-glycero-3-cytidine-5'-diphosphate + diphosphate [RHEA:45672]
  1-octadecanoyl-2-(4Z,7Z,10Z,13Z,16Z,19Z-docosahexaenoyl)-sn-glycero-3-phosphate + CTP + H(+) = 1-octadecanoyl-2-(4Z,7Z,10Z,13Z,16Z,19Z-docosahexaenoyl)-sn-glycero-3-cytidine-5'-diphosphate + diphosphate [RHEA:45668]
  1-octadecanoyl-2-(9Z,12Z-octadecadienoyl)-sn-glycero-3-phosphate + CTP + H(+) = 1-octadecanoyl-2-(9Z,12Z-octadecadienoyl)-sn-glycero-3-cytidine-5'-diphosphate + diphosphate [RHEA:45660]
  1,2-di-(5Z,8Z,11Z,14Z)-eicosatetraenoyl-sn-glycero-3-phosphate + CTP + H(+) = 1,2-di-(5Z,8Z,11Z,14Z-eicosatetraenoyl)-sn-glycero-3-cytidine-5'-diphosphate + diphosphate [RHEA:45656]
Step 3 of 3: phosphatidate cytidylyltransferase (EC 2.7.7.41). Genes: CDS2 (A0A673ZTK3)
  a 1,2-diacyl-sn-glycero-3-phosphate + CTP + H(+) = a CDP-1,2-diacyl-sn-glycerol + diphosphate [RHEA:16229]
  1-hexadecanoyl-2-(5Z,8Z,11Z,14Z-eicosatetraenoyl)-sn-glycero-3-phosphate + CTP + H(+) = 1-hexadecanoyl-2-(5Z,8Z,11Z,14Z-eicosatetraenoyl)-sn-glycero-3-cytidine-5'-diphosphate + diphosphate [RHEA:45652]
  1-octadecanoyl-2-(4Z,7Z,10Z,13Z,16Z,19Z-docosahexaenoyl)-sn-glycero-3-phosphate + CTP + H(+) = 1-octadecanoyl-2-(4Z,7Z,10Z,13Z,16Z,19Z-docosahexaenoyl)-sn-glycero-3-cytidine-5'-diphosphate + diphosphate [RHEA:45668]
  1,2-di-(5Z,8Z,11Z,14Z)-eicosatetraenoyl-sn-glycero-3-phosphate + CTP + H(+) = 1,2-di-(5Z,8Z,11Z,14Z-eicosatetraenoyl)-sn-glycero-3-cytidine-5'-diphosphate + diphosphate [RHEA:45656]
  1-octadecanoyl-2-(5Z,8Z,11Z,14Z-eicosatetraenoyl)-sn-glycero-3-phosphate + CTP + H(+) = 1-octadecanoyl-2-(5Z,8Z,11Z,14Z-eicosatetraenoyl)-sn-glycero-3-cytidine-5'-diphosphate + diphosphate [RHEA:45648]
  1,2-di-(9Z-octadecenoyl)-sn-glycero-3-phosphate + CTP + H(+) = 1,2-di-(9Z-octadecenoyl)-sn-glycero-3-cytidine-5'-diphosphate + diphosphate [RHEA:45676]
  1-octadecanoyl-2-(9Z,12Z-octadecadienoyl)-sn-glycero-3-phosphate + CTP + H(+) = 1-octadecanoyl-2-(9Z,12Z-octadecadienoyl)-sn-glycero-3-cytidine-5'-diphosphate + diphosphate [RHEA:45660]
  1-octadecanoyl-2-(9Z-octadecenoyl)-sn-glycero-3-phosphate + CTP + H(+) = 1-octadecanoyl-2-(9Z-octadecenoyl)-sn-glycero-3-cytidine-5'-diphosphate + diphosphate [RHEA:45664]
  1,2-di-(9Z,12Z-octadecadienoyl)-sn-glycero-3-phosphate + CTP + H(+) = 1,2-di-(9Z,12Z-octadecadienoyl)-sn-glycero-3-cytidine-5'-diphosphate + diphosphate [RHEA:45672]
Step 3 of 3: phosphatidate cytidylyltransferase (EC 2.7.7.41). Genes: LOC115200629 (A0A673XJY0), CDS2 (A0A673ZXB6)
  a 1,2-diacyl-sn-glycero-3-phosphate + CTP + H(+) = a CDP-1,2-diacyl-sn-glycerol + diphosphate [RHEA:16229]
  1-octadecanoyl-2-(9Z,12Z-octadecadienoyl)-sn-glycero-3-phosphate + CTP + H(+) = 1-octadecanoyl-2-(9Z,12Z-octadecadienoyl)-sn-glycero-3-cytidine-5'-diphosphate + diphosphate [RHEA:45660]
  1-hexadecanoyl-2-(5Z,8Z,11Z,14Z-eicosatetraenoyl)-sn-glycero-3-phosphate + CTP + H(+) = 1-hexadecanoyl-2-(5Z,8Z,11Z,14Z-eicosatetraenoyl)-sn-glycero-3-cytidine-5'-diphosphate + diphosphate [RHEA:45652]
  1,2-di-(9Z-octadecenoyl)-sn-glycero-3-phosphate + CTP + H(+) = 1,2-di-(9Z-octadecenoyl)-sn-glycero-3-cytidine-5'-diphosphate + diphosphate [RHEA:45676]
  1-octadecanoyl-2-(9Z-octadecenoyl)-sn-glycero-3-phosphate + CTP + H(+) = 1-octadecanoyl-2-(9Z-octadecenoyl)-sn-glycero-3-cytidine-5'-diphosphate + diphosphate [RHEA:45664]
  1,2-di-(9Z,12Z-octadecadienoyl)-sn-glycero-3-phosphate + CTP + H(+) = 1,2-di-(9Z,12Z-octadecadienoyl)-sn-glycero-3-cytidine-5'-diphosphate + diphosphate [RHEA:45672]
  1-octadecanoyl-2-(4Z,7Z,10Z,13Z,16Z,19Z-docosahexaenoyl)-sn-glycero-3-phosphate + CTP + H(+) = 1-octadecanoyl-2-(4Z,7Z,10Z,13Z,16Z,19Z-docosahexaenoyl)-sn-glycero-3-cytidine-5'-diphosphate + diphosphate [RHEA:45668]
  1-octadecanoyl-2-(5Z,8Z,11Z,14Z-eicosatetraenoyl)-sn-glycero-3-phosphate + CTP + H(+) = 1-octadecanoyl-2-(5Z,8Z,11Z,14Z-eicosatetraenoyl)-sn-glycero-3-cytidine-5'-diphosphate + diphosphate [RHEA:45648]
  1,2-di-(5Z,8Z,11Z,14Z)-eicosatetraenoyl-sn-glycero-3-phosphate + CTP + H(+) = 1,2-di-(5Z,8Z,11Z,14Z-eicosatetraenoyl)-sn-glycero-3-cytidine-5'-diphosphate + diphosphate [RHEA:45656]
Step 3 of 3: phosphatidate cytidylyltransferase (EC 2.7.7.41). Genes: CDS2 (A0A673ZUU5)
  a 1,2-diacyl-sn-glycero-3-phosphate + CTP + H(+) = a CDP-1,2-diacyl-sn-glycerol + diphosphate [RHEA:16229]
  1-octadecanoyl-2-(9Z,12Z-octadecadienoyl)-sn-glycero-3-phosphate + CTP + H(+) = 1-octadecanoyl-2-(9Z,12Z-octadecadienoyl)-sn-glycero-3-cytidine-5'-diphosphate + diphosphate [RHEA:45660]
  1,2-di-(5Z,8Z,11Z,14Z)-eicosatetraenoyl-sn-glycero-3-phosphate + CTP + H(+) = 1,2-di-(5Z,8Z,11Z,14Z-eicosatetraenoyl)-sn-glycero-3-cytidine-5'-diphosphate + diphosphate [RHEA:45656]
  1-octadecanoyl-2-(9Z-octadecenoyl)-sn-glycero-3-phosphate + CTP + H(+) = 1-octadecanoyl-2-(9Z-octadecenoyl)-sn-glycero-3-cytidine-5'-diphosphate + diphosphate [RHEA:45664]
  1-octadecanoyl-2-(5Z,8Z,11Z,14Z-eicosatetraenoyl)-sn-glycero-3-phosphate + CTP + H(+) = 1-octadecanoyl-2-(5Z,8Z,11Z,14Z-eicosatetraenoyl)-sn-glycero-3-cytidine-5'-diphosphate + diphosphate [RHEA:45648]
  1,2-di-(9Z,12Z-octadecadienoyl)-sn-glycero-3-phosphate + CTP + H(+) = 1,2-di-(9Z,12Z-octadecadienoyl)-sn-glycero-3-cytidine-5'-diphosphate + diphosphate [RHEA:45672]
  1,2-di-(9Z-octadecenoyl)-sn-glycero-3-phosphate + CTP + H(+) = 1,2-di-(9Z-octadecenoyl)-sn-glycero-3-cytidine-5'-diphosphate + diphosphate [RHEA:45676]
  1-octadecanoyl-2-(4Z,7Z,10Z,13Z,16Z,19Z-docosahexaenoyl)-sn-glycero-3-phosphate + CTP + H(+) = 1-octadecanoyl-2-(4Z,7Z,10Z,13Z,16Z,19Z-docosahexaenoyl)-sn-glycero-3-cytidine-5'-diphosphate + diphosphate [RHEA:45668]
  1-hexadecanoyl-2-(5Z,8Z,11Z,14Z-eicosatetraenoyl)-sn-glycero-3-phosphate + CTP + H(+) = 1-hexadecanoyl-2-(5Z,8Z,11Z,14Z-eicosatetraenoyl)-sn-glycero-3-cytidine-5'-diphosphate + diphosphate [RHEA:45652]
Step 3 of 3: phosphatidate cytidylyltransferase (EC 2.7.7.41). Genes: LOC115165041 (A0A673X4P8)
  a 1,2-diacyl-sn-glycero-3-phosphate + CTP + H(+) = a CDP-1,2-diacyl-sn-glycerol + diphosphate [RHEA:16229]
  1-octadecanoyl-2-(9Z,12Z-octadecadienoyl)-sn-glycero-3-phosphate + CTP + H(+) = 1-octadecanoyl-2-(9Z,12Z-octadecadienoyl)-sn-glycero-3-cytidine-5'-diphosphate + diphosphate [RHEA:45660]
  1,2-di-(5Z,8Z,11Z,14Z)-eicosatetraenoyl-sn-glycero-3-phosphate + CTP + H(+) = 1,2-di-(5Z,8Z,11Z,14Z-eicosatetraenoyl)-sn-glycero-3-cytidine-5'-diphosphate + diphosphate [RHEA:45656]
  1,2-di-(9Z,12Z-octadecadienoyl)-sn-glycero-3-phosphate + CTP + H(+) = 1,2-di-(9Z,12Z-octadecadienoyl)-sn-glycero-3-cytidine-5'-diphosphate + diphosphate [RHEA:45672]
  1-octadecanoyl-2-(5Z,8Z,11Z,14Z-eicosatetraenoyl)-sn-glycero-3-phosphate + CTP + H(+) = 1-octadecanoyl-2-(5Z,8Z,11Z,14Z-eicosatetraenoyl)-sn-glycero-3-cytidine-5'-diphosphate + diphosphate [RHEA:45648]
  1-octadecanoyl-2-(9Z-octadecenoyl)-sn-glycero-3-phosphate + CTP + H(+) = 1-octadecanoyl-2-(9Z-octadecenoyl)-sn-glycero-3-cytidine-5'-diphosphate + diphosphate [RHEA:45664]
  1,2-di-(9Z-octadecenoyl)-sn-glycero-3-phosphate + CTP + H(+) = 1,2-di-(9Z-octadecenoyl)-sn-glycero-3-cytidine-5'-diphosphate + diphosphate [RHEA:45676]
  1-octadecanoyl-2-(4Z,7Z,10Z,13Z,16Z,19Z-docosahexaenoyl)-sn-glycero-3-phosphate + CTP + H(+) = 1-octadecanoyl-2-(4Z,7Z,10Z,13Z,16Z,19Z-docosahexaenoyl)-sn-glycero-3-cytidine-5'-diphosphate + diphosphate [RHEA:45668]
  1-hexadecanoyl-2-(5Z,8Z,11Z,14Z-eicosatetraenoyl)-sn-glycero-3-phosphate + CTP + H(+) = 1-hexadecanoyl-2-(5Z,8Z,11Z,14Z-eicosatetraenoyl)-sn-glycero-3-cytidine-5'-diphosphate + diphosphate [RHEA:45652]
Step 3 of 3: phosphatidate cytidylyltransferase (EC 2.7.7.41). Genes: CDS2 (A0A673W2R1)
  a 1,2-diacyl-sn-glycero-3-phosphate + CTP + H(+) = a CDP-1,2-diacyl-sn-glycerol + diphosphate [RHEA:16229]
  1-octadecanoyl-2-(9Z,12Z-octadecadienoyl)-sn-glycero-3-phosphate + CTP + H(+) = 1-octadecanoyl-2-(9Z,12Z-octadecadienoyl)-sn-glycero-3-cytidine-5'-diphosphate + diphosphate [RHEA:45660]
  1-octadecanoyl-2-(4Z,7Z,10Z,13Z,16Z,19Z-docosahexaenoyl)-sn-glycero-3-phosphate + CTP + H(+) = 1-octadecanoyl-2-(4Z,7Z,10Z,13Z,16Z,19Z-docosahexaenoyl)-sn-glycero-3-cytidine-5'-diphosphate + diphosphate [RHEA:45668]
  1-hexadecanoyl-2-(5Z,8Z,11Z,14Z-eicosatetraenoyl)-sn-glycero-3-phosphate + CTP + H(+) = 1-hexadecanoyl-2-(5Z,8Z,11Z,14Z-eicosatetraenoyl)-sn-glycero-3-cytidine-5'-diphosphate + diphosphate [RHEA:45652]
  1,2-di-(9Z-octadecenoyl)-sn-glycero-3-phosphate + CTP + H(+) = 1,2-di-(9Z-octadecenoyl)-sn-glycero-3-cytidine-5'-diphosphate + diphosphate [RHEA:45676]
  1,2-di-(5Z,8Z,11Z,14Z)-eicosatetraenoyl-sn-glycero-3-phosphate + CTP + H(+) = 1,2-di-(5Z,8Z,11Z,14Z-eicosatetraenoyl)-sn-glycero-3-cytidine-5'-diphosphate + diphosphate [RHEA:45656]
  1-octadecanoyl-2-(5Z,8Z,11Z,14Z-eicosatetraenoyl)-sn-glycero-3-phosphate + CTP + H(+) = 1-octadecanoyl-2-(5Z,8Z,11Z,14Z-eicosatetraenoyl)-sn-glycero-3-cytidine-5'-diphosphate + diphosphate [RHEA:45648]
  1,2-di-(9Z,12Z-octadecadienoyl)-sn-glycero-3-phosphate + CTP + H(+) = 1,2-di-(9Z,12Z-octadecadienoyl)-sn-glycero-3-cytidine-5'-diphosphate + diphosphate [RHEA:45672]
  1-octadecanoyl-2-(9Z-octadecenoyl)-sn-glycero-3-phosphate + CTP + H(+) = 1-octadecanoyl-2-(9Z-octadecenoyl)-sn-glycero-3-cytidine-5'-diphosphate + diphosphate [RHEA:45664]
Step 3 of 3: phosphatidate cytidylyltransferase (EC 2.7.7.41). Genes: LOC115165041 (A0A673X458)
  a 1,2-diacyl-sn-glycero-3-phosphate + CTP + H(+) = a CDP-1,2-diacyl-sn-glycerol + diphosphate [RHEA:16229]
  1-octadecanoyl-2-(4Z,7Z,10Z,13Z,16Z,19Z-docosahexaenoyl)-sn-glycero-3-phosphate + CTP + H(+) = 1-octadecanoyl-2-(4Z,7Z,10Z,13Z,16Z,19Z-docosahexaenoyl)-sn-glycero-3-cytidine-5'-diphosphate + diphosphate [RHEA:45668]
  1-hexadecanoyl-2-(5Z,8Z,11Z,14Z-eicosatetraenoyl)-sn-glycero-3-phosphate + CTP + H(+) = 1-hexadecanoyl-2-(5Z,8Z,11Z,14Z-eicosatetraenoyl)-sn-glycero-3-cytidine-5'-diphosphate + diphosphate [RHEA:45652]
  1-octadecanoyl-2-(9Z,12Z-octadecadienoyl)-sn-glycero-3-phosphate + CTP + H(+) = 1-octadecanoyl-2-(9Z,12Z-octadecadienoyl)-sn-glycero-3-cytidine-5'-diphosphate + diphosphate [RHEA:45660]
  1,2-di-(9Z-octadecenoyl)-sn-glycero-3-phosphate + CTP + H(+) = 1,2-di-(9Z-octadecenoyl)-sn-glycero-3-cytidine-5'-diphosphate + diphosphate [RHEA:45676]
  1,2-di-(5Z,8Z,11Z,14Z)-eicosatetraenoyl-sn-glycero-3-phosphate + CTP + H(+) = 1,2-di-(5Z,8Z,11Z,14Z-eicosatetraenoyl)-sn-glycero-3-cytidine-5'-diphosphate + diphosphate [RHEA:45656]
  1,2-di-(9Z,12Z-octadecadienoyl)-sn-glycero-3-phosphate + CTP + H(+) = 1,2-di-(9Z,12Z-octadecadienoyl)-sn-glycero-3-cytidine-5'-diphosphate + diphosphate [RHEA:45672]
  1-octadecanoyl-2-(9Z-octadecenoyl)-sn-glycero-3-phosphate + CTP + H(+) = 1-octadecanoyl-2-(9Z-octadecenoyl)-sn-glycero-3-cytidine-5'-diphosphate + diphosphate [RHEA:45664]
  1-octadecanoyl-2-(5Z,8Z,11Z,14Z-eicosatetraenoyl)-sn-glycero-3-phosphate + CTP + H(+) = 1-octadecanoyl-2-(5Z,8Z,11Z,14Z-eicosatetraenoyl)-sn-glycero-3-cytidine-5'-diphosphate + diphosphate [RHEA:45648]
Step 3 of 3: phosphatidate cytidylyltransferase (EC 2.7.7.41). Genes: CDS2 (A0A673W3Q8)
  a 1,2-diacyl-sn-glycero-3-phosphate + CTP + H(+) = a CDP-1,2-diacyl-sn-glycerol + diphosphate [RHEA:16229]
  1-octadecanoyl-2-(4Z,7Z,10Z,13Z,16Z,19Z-docosahexaenoyl)-sn-glycero-3-phosphate + CTP + H(+) = 1-octadecanoyl-2-(4Z,7Z,10Z,13Z,16Z,19Z-docosahexaenoyl)-sn-glycero-3-cytidine-5'-diphosphate + diphosphate [RHEA:45668]
  1,2-di-(5Z,8Z,11Z,14Z)-eicosatetraenoyl-sn-glycero-3-phosphate + CTP + H(+) = 1,2-di-(5Z,8Z,11Z,14Z-eicosatetraenoyl)-sn-glycero-3-cytidine-5'-diphosphate + diphosphate [RHEA:45656]
  1,2-di-(9Z-octadecenoyl)-sn-glycero-3-phosphate + CTP + H(+) = 1,2-di-(9Z-octadecenoyl)-sn-glycero-3-cytidine-5'-diphosphate + diphosphate [RHEA:45676]
  1-hexadecanoyl-2-(5Z,8Z,11Z,14Z-eicosatetraenoyl)-sn-glycero-3-phosphate + CTP + H(+) = 1-hexadecanoyl-2-(5Z,8Z,11Z,14Z-eicosatetraenoyl)-sn-glycero-3-cytidine-5'-diphosphate + diphosphate [RHEA:45652]
  1-octadecanoyl-2-(9Z-octadecenoyl)-sn-glycero-3-phosphate + CTP + H(+) = 1-octadecanoyl-2-(9Z-octadecenoyl)-sn-glycero-3-cytidine-5'-diphosphate + diphosphate [RHEA:45664]
  1,2-di-(9Z,12Z-octadecadienoyl)-sn-glycero-3-phosphate + CTP + H(+) = 1,2-di-(9Z,12Z-octadecadienoyl)-sn-glycero-3-cytidine-5'-diphosphate + diphosphate [RHEA:45672]
  1-octadecanoyl-2-(9Z,12Z-octadecadienoyl)-sn-glycero-3-phosphate + CTP + H(+) = 1-octadecanoyl-2-(9Z,12Z-octadecadienoyl)-sn-glycero-3-cytidine-5'-diphosphate + diphosphate [RHEA:45660]
  1-octadecanoyl-2-(5Z,8Z,11Z,14Z-eicosatetraenoyl)-sn-glycero-3-phosphate + CTP + H(+) = 1-octadecanoyl-2-(5Z,8Z,11Z,14Z-eicosatetraenoyl)-sn-glycero-3-cytidine-5'-diphosphate + diphosphate [RHEA:45648]
Step 3 of 3: phosphatidate cytidylyltransferase (EC 2.7.7.41). Genes: LOC115200629 (A0A673XJL9)
  a 1,2-diacyl-sn-glycero-3-phosphate + CTP + H(+) = a CDP-1,2-diacyl-sn-glycerol + diphosphate [RHEA:16229]
  1,2-di-(9Z,12Z-octadecadienoyl)-sn-glycero-3-phosphate + CTP + H(+) = 1,2-di-(9Z,12Z-octadecadienoyl)-sn-glycero-3-cytidine-5'-diphosphate + diphosphate [RHEA:45672]
  1-octadecanoyl-2-(5Z,8Z,11Z,14Z-eicosatetraenoyl)-sn-glycero-3-phosphate + CTP + H(+) = 1-octadecanoyl-2-(5Z,8Z,11Z,14Z-eicosatetraenoyl)-sn-glycero-3-cytidine-5'-diphosphate + diphosphate [RHEA:45648]
  1-octadecanoyl-2-(9Z,12Z-octadecadienoyl)-sn-glycero-3-phosphate + CTP + H(+) = 1-octadecanoyl-2-(9Z,12Z-octadecadienoyl)-sn-glycero-3-cytidine-5'-diphosphate + diphosphate [RHEA:45660]
  1-octadecanoyl-2-(9Z-octadecenoyl)-sn-glycero-3-phosphate + CTP + H(+) = 1-octadecanoyl-2-(9Z-octadecenoyl)-sn-glycero-3-cytidine-5'-diphosphate + diphosphate [RHEA:45664]
  1-hexadecanoyl-2-(5Z,8Z,11Z,14Z-eicosatetraenoyl)-sn-glycero-3-phosphate + CTP + H(+) = 1-hexadecanoyl-2-(5Z,8Z,11Z,14Z-eicosatetraenoyl)-sn-glycero-3-cytidine-5'-diphosphate + diphosphate [RHEA:45652]
  1-octadecanoyl-2-(4Z,7Z,10Z,13Z,16Z,19Z-docosahexaenoyl)-sn-glycero-3-phosphate + CTP + H(+) = 1-octadecanoyl-2-(4Z,7Z,10Z,13Z,16Z,19Z-docosahexaenoyl)-sn-glycero-3-cytidine-5'-diphosphate + diphosphate [RHEA:45668]
  1,2-di-(9Z-octadecenoyl)-sn-glycero-3-phosphate + CTP + H(+) = 1,2-di-(9Z-octadecenoyl)-sn-glycero-3-cytidine-5'-diphosphate + diphosphate [RHEA:45676]
  1,2-di-(5Z,8Z,11Z,14Z)-eicosatetraenoyl-sn-glycero-3-phosphate + CTP + H(+) = 1,2-di-(5Z,8Z,11Z,14Z-eicosatetraenoyl)-sn-glycero-3-cytidine-5'-diphosphate + diphosphate [RHEA:45656]
Step 3 of 3: phosphatidate cytidylyltransferase (EC 2.7.7.41). Genes: CDS2 (A0A673VT56)
  a 1,2-diacyl-sn-glycero-3-phosphate + CTP + H(+) = a CDP-1,2-diacyl-sn-glycerol + diphosphate [RHEA:16229]
  1,2-di-(9Z,12Z-octadecadienoyl)-sn-glycero-3-phosphate + CTP + H(+) = 1,2-di-(9Z,12Z-octadecadienoyl)-sn-glycero-3-cytidine-5'-diphosphate + diphosphate [RHEA:45672]
  1-octadecanoyl-2-(5Z,8Z,11Z,14Z-eicosatetraenoyl)-sn-glycero-3-phosphate + CTP + H(+) = 1-octadecanoyl-2-(5Z,8Z,11Z,14Z-eicosatetraenoyl)-sn-glycero-3-cytidine-5'-diphosphate + diphosphate [RHEA:45648]
  1-octadecanoyl-2-(9Z-octadecenoyl)-sn-glycero-3-phosphate + CTP + H(+) = 1-octadecanoyl-2-(9Z-octadecenoyl)-sn-glycero-3-cytidine-5'-diphosphate + diphosphate [RHEA:45664]
  1-hexadecanoyl-2-(5Z,8Z,11Z,14Z-eicosatetraenoyl)-sn-glycero-3-phosphate + CTP + H(+) = 1-hexadecanoyl-2-(5Z,8Z,11Z,14Z-eicosatetraenoyl)-sn-glycero-3-cytidine-5'-diphosphate + diphosphate [RHEA:45652]
  1-octadecanoyl-2-(4Z,7Z,10Z,13Z,16Z,19Z-docosahexaenoyl)-sn-glycero-3-phosphate + CTP + H(+) = 1-octadecanoyl-2-(4Z,7Z,10Z,13Z,16Z,19Z-docosahexaenoyl)-sn-glycero-3-cytidine-5'-diphosphate + diphosphate [RHEA:45668]
  1,2-di-(5Z,8Z,11Z,14Z)-eicosatetraenoyl-sn-glycero-3-phosphate + CTP + H(+) = 1,2-di-(5Z,8Z,11Z,14Z-eicosatetraenoyl)-sn-glycero-3-cytidine-5'-diphosphate + diphosphate [RHEA:45656]
  1,2-di-(9Z-octadecenoyl)-sn-glycero-3-phosphate + CTP + H(+) = 1,2-di-(9Z-octadecenoyl)-sn-glycero-3-cytidine-5'-diphosphate + diphosphate [RHEA:45676]
  1-octadecanoyl-2-(9Z,12Z-octadecadienoyl)-sn-glycero-3-phosphate + CTP + H(+) = 1-octadecanoyl-2-(9Z,12Z-octadecadienoyl)-sn-glycero-3-cytidine-5'-diphosphate + diphosphate [RHEA:45660]
Step 3 of 3: phosphatidate cytidylyltransferase (EC 2.7.7.41). Genes: LOC115200629 (A0A673XB55)
  a 1,2-diacyl-sn-glycero-3-phosphate + CTP + H(+) = a CDP-1,2-diacyl-sn-glycerol + diphosphate [RHEA:16229]
  1,2-di-(9Z,12Z-octadecadienoyl)-sn-glycero-3-phosphate + CTP + H(+) = 1,2-di-(9Z,12Z-octadecadienoyl)-sn-glycero-3-cytidine-5'-diphosphate + diphosphate [RHEA:45672]
  1-octadecanoyl-2-(4Z,7Z,10Z,13Z,16Z,19Z-docosahexaenoyl)-sn-glycero-3-phosphate + CTP + H(+) = 1-octadecanoyl-2-(4Z,7Z,10Z,13Z,16Z,19Z-docosahexaenoyl)-sn-glycero-3-cytidine-5'-diphosphate + diphosphate [RHEA:45668]
  1,2-di-(5Z,8Z,11Z,14Z)-eicosatetraenoyl-sn-glycero-3-phosphate + CTP + H(+) = 1,2-di-(5Z,8Z,11Z,14Z-eicosatetraenoyl)-sn-glycero-3-cytidine-5'-diphosphate + diphosphate [RHEA:45656]
  1-octadecanoyl-2-(9Z,12Z-octadecadienoyl)-sn-glycero-3-phosphate + CTP + H(+) = 1-octadecanoyl-2-(9Z,12Z-octadecadienoyl)-sn-glycero-3-cytidine-5'-diphosphate + diphosphate [RHEA:45660]
  1-octadecanoyl-2-(5Z,8Z,11Z,14Z-eicosatetraenoyl)-sn-glycero-3-phosphate + CTP + H(+) = 1-octadecanoyl-2-(5Z,8Z,11Z,14Z-eicosatetraenoyl)-sn-glycero-3-cytidine-5'-diphosphate + diphosphate [RHEA:45648]
  1,2-di-(9Z-octadecenoyl)-sn-glycero-3-phosphate + CTP + H(+) = 1,2-di-(9Z-octadecenoyl)-sn-glycero-3-cytidine-5'-diphosphate + diphosphate [RHEA:45676]
  1-hexadecanoyl-2-(5Z,8Z,11Z,14Z-eicosatetraenoyl)-sn-glycero-3-phosphate + CTP + H(+) = 1-hexadecanoyl-2-(5Z,8Z,11Z,14Z-eicosatetraenoyl)-sn-glycero-3-cytidine-5'-diphosphate + diphosphate [RHEA:45652]
  1-octadecanoyl-2-(9Z-octadecenoyl)-sn-glycero-3-phosphate + CTP + H(+) = 1-octadecanoyl-2-(9Z-octadecenoyl)-sn-glycero-3-cytidine-5'-diphosphate + diphosphate [RHEA:45664]
Step 3 of 3: phosphatidate cytidylyltransferase (EC 2.7.7.41). Genes: LOC115200629 (A0A673XJQ5)
  a 1,2-diacyl-sn-glycero-3-phosphate + CTP + H(+) = a CDP-1,2-diacyl-sn-glycerol + diphosphate [RHEA:16229]
  1,2-di-(9Z-octadecenoyl)-sn-glycero-3-phosphate + CTP + H(+) = 1,2-di-(9Z-octadecenoyl)-sn-glycero-3-cytidine-5'-diphosphate + diphosphate [RHEA:45676]
  1-hexadecanoyl-2-(5Z,8Z,11Z,14Z-eicosatetraenoyl)-sn-glycero-3-phosphate + CTP + H(+) = 1-hexadecanoyl-2-(5Z,8Z,11Z,14Z-eicosatetraenoyl)-sn-glycero-3-cytidine-5'-diphosphate + diphosphate [RHEA:45652]
  1-octadecanoyl-2-(4Z,7Z,10Z,13Z,16Z,19Z-docosahexaenoyl)-sn-glycero-3-phosphate + CTP + H(+) = 1-octadecanoyl-2-(4Z,7Z,10Z,13Z,16Z,19Z-docosahexaenoyl)-sn-glycero-3-cytidine-5'-diphosphate + diphosphate [RHEA:45668]
  1-octadecanoyl-2-(5Z,8Z,11Z,14Z-eicosatetraenoyl)-sn-glycero-3-phosphate + CTP + H(+) = 1-octadecanoyl-2-(5Z,8Z,11Z,14Z-eicosatetraenoyl)-sn-glycero-3-cytidine-5'-diphosphate + diphosphate [RHEA:45648]
  1-octadecanoyl-2-(9Z,12Z-octadecadienoyl)-sn-glycero-3-phosphate + CTP + H(+) = 1-octadecanoyl-2-(9Z,12Z-octadecadienoyl)-sn-glycero-3-cytidine-5'-diphosphate + diphosphate [RHEA:45660]
  1-octadecanoyl-2-(9Z-octadecenoyl)-sn-glycero-3-phosphate + CTP + H(+) = 1-octadecanoyl-2-(9Z-octadecenoyl)-sn-glycero-3-cytidine-5'-diphosphate + diphosphate [RHEA:45664]
  1,2-di-(5Z,8Z,11Z,14Z)-eicosatetraenoyl-sn-glycero-3-phosphate + CTP + H(+) = 1,2-di-(5Z,8Z,11Z,14Z-eicosatetraenoyl)-sn-glycero-3-cytidine-5'-diphosphate + diphosphate [RHEA:45656]
  1,2-di-(9Z,12Z-octadecadienoyl)-sn-glycero-3-phosphate + CTP + H(+) = 1,2-di-(9Z,12Z-octadecadienoyl)-sn-glycero-3-cytidine-5'-diphosphate + diphosphate [RHEA:45672]

Pathway: CDP-diacylglycerol biosynthesis (phospholipid metabolism) in Salmo trutta.
